Nitrate reduction (assimilation) in Monilinia laxa

Class: Nitrogen metabolism. Proteins placed by automatic annotation (unreviewed entries).

Member: nitrite reductase [NAD(P)H] (EC 1.7.1.4); nitrite reductase (NADH) (EC 1.7.1.15). Genes: EYC80_005803 (A0A5N6KFB7)
  NH4(+) + 3 NAD(+) + 2 H2O = nitrite + 3 NADH + 5 H(+) [RHEA:24628]
  NH4(+) + 3 NADP(+) + 2 H2O = nitrite + 3 NADPH + 5 H(+) [RHEA:24632]
